KDO(2)-lipid A biosynthesis in Zoogloea dura

Class: Glycolipid biosynthesis. Proteins placed by automatic annotation (unreviewed entries).

Other members. Genes: acpP (HHL15_03515, A0A848G2X2)
